Pathway: Phosphonate and phosphinate metabolism - Psychroflexus sp. ALD_RP9
KEGG pathway psyd00440
Organism: Psychroflexus sp. ALD_RP9 (Prokaryotes > Bacteria > Bacteroidota > Psychroflexus)
Projected from a reference pathway through KEGG orthologs, so not all of it need apply to this organism.
Only part of this genome's gene assignments is listed here.
Class: Metabolism > Metabolism of other amino acids

## Reactions
  alpha-D-Ribose 1,2-cyclic phosphate 5-phosphate => D-Ribose 1,5-bisphosphate. alpha-D-Ribose 1,2-cyclic phosphate 5-phosphate + H2O <=> D-Ribose 1,5-bisphosphate (R10205, EC 3.1.4.55). Catalysed by phosphoribosyl 1,2-cyclic phosphate phosphodiesterase: IMZ30_10315.
